# Cagra.0698s0022 targets

Organism: Capsella grandiflora
Source: PlantRegMap
Method: promoter scan with the factor's binding motif, no further support

Genes with the motif in their promoter (232):
Cagra.0430s0037, Cagra.2117s0034, Cagra.0568s0140, Cagra.1317s0071, Cagra.1772s0014, Cagra.5476s0010, Cagra.13424s0012, Cagra.1613s0010, Cagra.8967s0004, Cagra.2519s0004, Cagra.0568s0085, Cagra.2566s0006, Cagra.1707s0015, Cagra.5597s0001, Cagra.4395s0028, Cagra.0050s0110, Cagra.1397s0001, Cagra.0248s0096, Cagra.0876s0033, Cagra.0228s0016, Cagra.3346s0004, Cagra.2991s0030, Cagra.1365s0041, Cagra.1905s0007, Cagra.3501s0075,
Cagra.1725s0040, Cagra.6748s0004, Cagra.12607s0001, Cagra.1365s0003, Cagra.1225s0012, Cagra.0402s0009, Cagra.4247s0023, Cagra.0205s0005, Cagra.5323s0012, Cagra.2519s0034, Cagra.1317s0057, Cagra.0056s0011, Cagra.1725s0029, Cagra.9553s0002, Cagra.2387s0005, Cagra.0596s0038, Cagra.26578s0003, Cagra.30114s0001, Cagra.0578s0074, Cagra.0613s0008, Cagra.11277s0001, Cagra.5866s0002, Cagra.2315s0002, Cagra.8839s0002, Cagra.4399s0020,
Cagra.1336s0024, Cagra.1361s0056, Cagra.1429s0006, Cagra.0334s0035, Cagra.1681s0031, Cagra.0846s0013, Cagra.3514s0007, Cagra.1535s0014, Cagra.1595s0012, Cagra.2315s0005, Cagra.1508s0137, Cagra.17910s0001, Cagra.1569s0009, Cagra.0301s0005, Cagra.8874s0014, Cagra.0894s0004, Cagra.3132s0027, Cagra.5641s0018, Cagra.10198s0003, Cagra.1642s0090, Cagra.1968s0098, Cagra.0812s0030, Cagra.1629s0089, Cagra.0090s0011, Cagra.10629s0001,
Cagra.0007s0044, Cagra.0380s0079, Cagra.0805s0020, Cagra.0917s0024, Cagra.11315s0006, Cagra.1968s0030, Cagra.0352s0005, Cagra.0807s0020, Cagra.4909s0012, Cagra.3356s0018, Cagra.0149s0012, Cagra.3501s0160, Cagra.4031s0006, Cagra.10840s0003, Cagra.0568s0101, Cagra.17783s0001, Cagra.3910s0004, Cagra.17341s0002, Cagra.0716s0073, Cagra.5224s0009, Cagra.1390s0010, Cagra.8005s0024, Cagra.1968s0035, Cagra.0495s0046, Cagra.1822s0074,
Cagra.6160s0036, Cagra.1671s0058, Cagra.0483s0045, Cagra.3527s0008, Cagra.2460s0003, Cagra.28671s0001, Cagra.4909s0046, Cagra.0686s0005, Cagra.0228s0027, Cagra.15611s0001, Cagra.1642s0009, Cagra.7393s0015, Cagra.2213s0001, Cagra.1194s0016, Cagra.2471s0035, Cagra.0149s0013, Cagra.3132s0012, Cagra.8264s0001, Cagra.1671s0350, Cagra.0664s0015, Cagra.4093s0029, Cagra.12117s0005, Cagra.12076s0006, Cagra.3527s0007, Cagra.0248s0106,
Cagra.8967s0005, Cagra.2805s0002, Cagra.0891s0067, Cagra.0495s0037, Cagra.2848s0008, Cagra.10510s0007, Cagra.0605s0054, Cagra.0812s0031, Cagra.0248s0097, Cagra.0133s0034, Cagra.0562s0043, Cagra.0104s0019, Cagra.3467s0036, Cagra.10726s0012, Cagra.9616s0005, Cagra.3373s0048, Cagra.0686s0030, Cagra.1742s0004, Cagra.5118s0017, Cagra.3373s0033, Cagra.0154s0021, Cagra.5557s0003, Cagra.4553s0011, Cagra.1725s0030, Cagra.1194s0040,
Cagra.2991s0038, Cagra.3373s0060, Cagra.1637s0004, Cagra.0202s0022, Cagra.0096s0072, Cagra.5641s0017, Cagra.1261s0025, Cagra.1390s0011, Cagra.0894s0005, Cagra.1517s0034, Cagra.0202s0013, Cagra.4195s0005, Cagra.3501s0156, Cagra.1777s0035, Cagra.11658s0002, Cagra.1664s0004, Cagra.0684s0043, Cagra.0568s0084, Cagra.27358s0001, Cagra.0133s0110, Cagra.2350s0020, Cagra.3957s0003, Cagra.0775s0001, Cagra.3675s0011, Cagra.4395s0038,
Cagra.4395s0212, Cagra.0846s0012, Cagra.2007s0054, Cagra.0799s0088, Cagra.29274s0002, Cagra.4491s0009, Cagra.0701s0030, Cagra.15036s0066, Cagra.8418s0003, Cagra.1536s0011, Cagra.0917s0040, Cagra.1637s0003, Cagra.7094s0015, Cagra.5070s0014, Cagra.4643s0004, Cagra.0495s0010, Cagra.12879s0003, Cagra.4396s0011, Cagra.2117s0057, Cagra.0698s0001, Cagra.3782s0003, Cagra.2238s0088, Cagra.4395s0037, Cagra.0562s0001, Cagra.12196s0003,
Cagra.3782s0030, Cagra.1968s0134, Cagra.17390s0002, Cagra.0239s0055, Cagra.5862s0012, Cagra.1317s0058, Cagra.0430s0038, Cagra.21433s0002, Cagra.3630s0001, Cagra.1777s0028, Cagra.21579s0001, Cagra.2774s0011, Cagra.1891s0019, Cagra.2494s0013, Cagra.0159s0001, Cagra.1777s0034, Cagra.13923s0003, Cagra.6160s0037, Cagra.4395s0077, Cagra.1365s0004, Cagra.12385s0009, Cagra.18459s0005, Cagra.2179s0010, Cagra.0631s0006, Cagra.4610s0001,
Cagra.1671s0059, Cagra.4849s0010, Cagra.0568s0024, Cagra.3264s0007, Cagra.0799s0084, Cagra.4031s0037, Cagra.0380s0052
